MapMan bin: Protein homeostasis > ubiquitin-proteasome system > ubiquitin-fold protein conjugation > UFM conjugation > UFM-activating E1 protein
Species: Tarenaya hassleriana
Database: MapMan bin assignment (PLAZA 5.0)
Identifier: 19.2.2.6.2
Parent bin: Protein homeostasis > ubiquitin-proteasome system > ubiquitin-fold protein conjugation > UFM conjugation

Genes assigned to this bin (1):
- THA.LOC104811587
